Organism: Notoacmeibacter marinus. Proteins placed by automatic annotation (unreviewed entries).

Sub-pathway: glutathione from L-cysteine and L-glutamate
Step 2 of 2: glutathione synthase (EC 6.3.2.3). Genes: gshB (B7H23_03195, A0A231V185)
  gamma-L-glutamyl-L-cysteine + glycine + ATP = glutathione + ADP + phosphate + H(+) [RHEA:13557]

Pathway: glutathione biosynthesis (sulfur metabolism) in Notoacmeibacter marinus.
